L-serine biosynthesis in Sediminitomix flava

Class: Amino-acid biosynthesis. Proteins placed by automatic annotation (unreviewed entries).

Sub-pathway: L-serine from 3-phospho-D-glycerate
Step 1 of 3: phosphoglycerate dehydrogenase (EC 1.1.1.95); 2-oxoglutarate reductase (EC 1.1.1.399). Genes: BC781_101251 (A0A315ZEE1)
  (2R)-3-phosphoglycerate + NAD(+) = 3-phosphooxypyruvate + NADH + H(+) [RHEA:12641]
  (R)-2-hydroxyglutarate + NAD(+) = 2-oxoglutarate + NADH + H(+) [RHEA:49612]
Step 2 of 3: phosphoserine transaminase (EC 2.6.1.52). Genes: BC781_101250 (A0A315ZFH3)
  O-phospho-L-serine + 2-oxoglutarate = 3-phosphooxypyruvate + L-glutamate [RHEA:14329]
  4-(phosphooxy)-L-threonine + 2-oxoglutarate = (R)-3-hydroxy-2-oxo-4-phosphooxybutanoate + L-glutamate [RHEA:16573]
